Protoporphyrin-IX biosynthesis in Chryseobacterium carnipullorum

Class: Porphyrin-containing compound metabolism. Proteins placed by automatic annotation (unreviewed entries).

Sub-pathway: 5-aminolevulinate from L-glutamyl-tRNA(Glu)
Step 1 of 2: glutamyl-tRNA reductase (EC 1.2.1.70). Genes: hemA (EG346_05355, A0A1M7CQK7)
  (S)-4-amino-5-oxopentanoate + tRNA(Glu) + NADP(+) = L-glutamyl-tRNA(Glu) + NADPH + H(+) [RHEA:12344]
Step 2 of 2: glutamate-1-semialdehyde 2,1-aminomutase (EC 5.4.3.8). Genes: hemL (EG346_12750, A0A376DQX1)
  (S)-4-amino-5-oxopentanoate = 5-aminolevulinate [RHEA:14265]

Sub-pathway: coproporphyrinogen-III from 5-aminolevulinate
Step 1 of 4: porphobilinogen synthase (EC 4.2.1.24). Genes: hemB (EG346_12030, A0A1M7NEE6)
  2 5-aminolevulinate = porphobilinogen + 2 H2O + H(+) [RHEA:24064]
Step 4 of 4: uroporphyrinogen decarboxylase (EC 4.1.1.37). Genes: hemE (EG346_05380, A0A1M7CQS9)
  uroporphyrinogen III + 4 H(+) = coproporphyrinogen III + 4 CO2 [RHEA:19865]

Sub-pathway: protoporphyrinogen-IX from coproporphyrinogen-III (AdoMet route)
Step 1 of 1: coproporphyrinogen dehydrogenase (EC 1.3.98.3). Genes: hemN (EG346_22320, A0A376E419)
  coproporphyrinogen III + 2 S-adenosyl-L-methionine = protoporphyrinogen IX + 2 5'-deoxyadenosine + 2 L-methionine + 2 CO2 [RHEA:15425]

Sub-pathway: protoporphyrin-IX from protoporphyrinogen-IX
Step 1 of 1. Genes: EG346_23180 (A0A376E5W9)
  protoporphyrinogen IX + 3 A = protoporphyrin IX + 3 AH2 [RHEA:62000]
